Coenzyme A biosynthesis in Nocardia ignorata

Class: Cofactor biosynthesis. Proteins placed by automatic annotation (unreviewed entries).

Sub-pathway: CoA from (R)-pantothenate
Step 1 of 5: pantothenate kinase (EC 2.7.1.33). Genes: coaX (DFR75_10264, A0A4R6PNA5), coaA (DFR75_1011528, A0A4R6PVN6)
  (R)-pantothenate + ATP = (R)-4'-phosphopantothenate + ADP + H(+) [RHEA:16373]
Step 3 of 5: phosphopantothenoylcysteine decarboxylase (EC 4.1.1.36); phosphopantothenate--cysteine ligase (CTP) (EC 6.3.2.5). Genes: coaBC (DFR75_101422, A0A4R6PSX6)
  N-[(R)-4-phosphopantothenoyl]-L-cysteine + H(+) = (R)-4'-phosphopantetheine + CO2 [RHEA:16793]
  (R)-4'-phosphopantothenate + L-cysteine + CTP = N-[(R)-4-phosphopantothenoyl]-L-cysteine + CMP + diphosphate + H(+) [RHEA:19397]
Step 4 of 5: pantetheine-phosphate adenylyltransferase (EC 2.7.7.3). Genes: coaD (DFR75_101888, A0A4R6PSH1)
  (R)-4'-phosphopantetheine + ATP + H(+) = 3'-dephospho-CoA + diphosphate [RHEA:19801]
Step 5 of 5: dephospho-CoA kinase (EC 2.7.1.24). Genes: coaE (DFR75_111114, A0A4R6P435)
  3'-dephospho-CoA + ATP = ADP + CoA + H(+) [RHEA:18245]
